Organism: Candidatus Methylospira mobilis. Proteins placed by automatic annotation (unreviewed entries).

Sub-pathway: chorismate from D-erythrose 4-phosphate and phosphoenolpyruvate
Step 1 of 7: 3-deoxy-7-phosphoheptulonate synthase (EC 2.5.1.54). Genes: aroG (F6R98_02090, A0A5Q0BH82)
  D-erythrose 4-phosphate + phosphoenolpyruvate + H2O = 7-phospho-2-dehydro-3-deoxy-D-arabino-heptonate + phosphate [RHEA:14717]
Step 2 of 7: 3-dehydroquinate synthase (EC 4.2.3.4). Genes: aroB (F6R98_07390, A0A5Q0BJU4)
  7-phospho-2-dehydro-3-deoxy-D-arabino-heptonate = 3-dehydroquinate + phosphate [RHEA:21968]
Step 3 of 7: 3-dehydroquinate dehydratase (EC 4.2.1.10). Genes: aroQ (F6R98_00035, A0A5Q0BG82)
  3-dehydroquinate = 3-dehydroshikimate + H2O [RHEA:21096]
Step 4 of 7: shikimate dehydrogenase (NADP(+)) (EC 1.1.1.25). Genes: aroE (F6R98_15255, A0A5Q0BNZ3)
  shikimate + NADP(+) = 3-dehydroshikimate + NADPH + H(+) [RHEA:17737]
Step 5 of 7: shikimate kinase (EC 2.7.1.71). Genes: aroK (F6R98_07395, A0A5Q0BH62)
  shikimate + ATP = 3-phosphoshikimate + ADP + H(+) [RHEA:13121]
Step 6 of 7: 3-phosphoshikimate 1-carboxyvinyltransferase (EC 2.5.1.19). Genes: aroA (F6R98_08065, A0A5Q0BGB4)
  3-phosphoshikimate + phosphoenolpyruvate = 5-O-(1-carboxyvinyl)-3-phosphoshikimate + phosphate [RHEA:21256]
Step 7 of 7: chorismate synthase (EC 4.2.3.5). Genes: aroC (F6R98_07675, A0A5Q0BK32)
  5-O-(1-carboxyvinyl)-3-phosphoshikimate = chorismate + phosphate [RHEA:21020]

Pathway: chorismate biosynthesis (metabolic intermediate biosynthesis) in Candidatus Methylospira mobilis.
